AGORA2 Mobiluncus holmesii ATCC 35242: Glutamate metabolism
Organism: Mobiluncus holmesii ATCC 35242
7 reactions and 7 genes.
Reactions are grouped by the subsystem they have in other AGORA2 strains.

1. glutamate racemase (GLUR), EC 5.1.1.3
   D-Glutamate <=> L-glutamate  (cytoplasm)
   Genes: HMPREF0576_RS01855
   MetaNetX MNXR31606

2. Glutamine Synthetase (GLNS), EC 6.3.1.2
   ATP + L-glutamate + Ammonium => ADP + L-glutamine + proton + hydrogenphosphate  (cytoplasm)
   Genes: HMPREF0576_RS03705 or HMPREF0576_RS03510
   Rhea 16172; KEGG R00253; MetaNetX MNXR100024

3. glutaminase (GLUN), EC 1.4.1.13, 1.4.7.1, 3.5.1.2, 3.5.1.38, 4.3.3.6, 6.3.4.2, 6.3.5.2, 6.3.5.4, 6.3.5.5
   L-glutamine + Water => L-glutamate + Ammonium  (cytoplasm)
   Genes: HMPREF0576_RS06825
   Rhea 15892; KEGG R00256; MetaNetX MNXR100030

4. glutamate dehydrogenase (NADP) (GLUDy), EC 1.4.1.4
   L-glutamate + Water + Nicotinamide adenine dinucleotide phosphate <=> 2-Oxoglutarate + proton + Nicotinamide adenine dinucleotide phosphate - reduced + Ammonium  (cytoplasm)
   Genes: HMPREF0576_RS06830
   MetaNetX MNXR82980

5. L-Glutamate:NADP+ oxidoreductase (transaminating) (GLUOX), EC 1.4.1.13
   2 L-glutamate + Nicotinamide adenine dinucleotide phosphate <=> 2-Oxoglutarate + L-glutamine + proton + Nicotinamide adenine dinucleotide phosphate - reduced  (cytoplasm)
   Genes: HMPREF0576_RS05685
   MetaNetX MNXR31609

6. 1-pyrroline-5-carboxylate dehydrogenase (P5CD), EC 1.5.1.12
   1-Pyrroline-5-carboxylate + 2 Water + Nicotinamide adenine dinucleotide => L-glutamate + proton + Nicotinamide adenine dinucleotide - reduced  (cytoplasm)
   Genes: HMPREF0576_RS03290
   MetaNetX MNXR69619

7. 1-pyrroline-5-carboxylate dehydrogenase (PUTA3), EC 1.5.1.12
   L-Glutamate 5-semialdehyde + Water + Nicotinamide adenine dinucleotide => L-glutamate + 2 proton + Nicotinamide adenine dinucleotide - reduced  (cytoplasm)
   Genes: HMPREF0576_RS03290
   MetaNetX MNXR32297

Genes: HMPREF0576_RS03705, HMPREF0576_RS03510, HMPREF0576_RS06830, HMPREF0576_RS06825, HMPREF0576_RS05685, HMPREF0576_RS01855, HMPREF0576_RS03290